# Alanine, aspartate and glutamate metabolism - Buttiauxella agrestis
KEGG pathway bage00250
Organism: Buttiauxella agrestis (Prokaryotes > Bacteria > Enterobacteria > Buttiauxella)
Projected from a reference pathway through KEGG orthologs, so not all of it need apply to this organism.
Class: Metabolism > Amino acid metabolism

GABA (gamma-Aminobutyrate) shunt (module M00027, complete in this genome)
Step 1: L-Glutamate => 4-Aminobutanoate. L-Glutamate <=> 4-Aminobutanoate + CO2 (R00261, EC 4.1.1.15). Catalysed by glutamate decarboxylase: BADSM9389_37970.
Step 2: 4-Aminobutanoate <=> Succinate semialdehyde. 4-Aminobutanoate + 2-Oxoglutarate <=> Succinate semialdehyde + L-Glutamate (R01648, EC 2.6.1.19). Catalysed by 4-aminobutyrate aminotransferase: BADSM9389_18630; 4-aminobutyrate aminotransferase / (S)-3-amino-2-methylpropionate transaminase / 5-aminovalerate transaminase: gabT (BADSM9389_15190).
Step 3: Succinate semialdehyde => Succinate. Succinate semialdehyde + NAD+ + H2O <=> Succinate + NADH + H+ (R00713, EC 1.2.1.16). Catalysed by succinate-semialdehyde dehydrogenase / glutarate-semialdehyde dehydrogenase: BADSM9389_04430, gabD (BADSM9389_18640). Alternatively: Succinate semialdehyde + NADP+ + H2O <=> Succinate + NADPH + H+ (R00714, EC 1.2.1.16, 1.2.1.79). Catalysed by succinate-semialdehyde dehydrogenase / glutarate-semialdehyde dehydrogenase: BADSM9389_04430, gabD.

Further reactions
- L-Glutamate <=> Ammonia + 2-Oxoglutarate. L-Glutamate + NADP+ + H2O <=> 2-Oxoglutarate + Ammonia + NADPH + H+ (R00248, EC 1.4.1.13, 1.4.1.4). Catalysed by glutamate dehydrogenase (NADP+): BADSM9389_31020; glutamate synthase (NADPH) large chain: BADSM9389_04610; glutamate synthase (NADPH) small chain: BADSM9389_04600.
- L-Glutamine + 2-Oxoglutarate => L-Glutamate. 2 L-Glutamate + NADP+ <=> L-Glutamine + 2-Oxoglutarate + NADPH + H+ (R00114, EC 1.4.1.13). Catalysed by glutamate synthase (NADPH) large chain: BADSM9389_04610; glutamate synthase (NADPH) small chain: BADSM9389_04600.
- L-Glutamate => L-Glutamine. ATP + L-Glutamate + Ammonia <=> ADP + Orthophosphate + L-Glutamine (R00253, EC 6.3.1.2). Catalysed by glutamine synthetase: BADSM9389_41480.
- L-Glutamine => Ammonia + L-Glutamate. L-Glutamine + H2O <=> L-Glutamate + Ammonia (R00256, EC 6.3.5.5). Catalysed by carbamoyl-phosphate synthase large subunit: carB (BADSM9389_06640); carbamoyl-phosphate synthase small subunit: BADSM9389_06630.
- L-Glutamine => Carbamoyl phosphate. 2 ATP + L-Glutamine + HCO3- + H2O <=> 2 ADP + Orthophosphate + L-Glutamate + Carbamoyl phosphate (R00575, EC 6.3.5.5). Catalysed by carbamoyl-phosphate synthase large subunit: carB; carbamoyl-phosphate synthase small subunit: BADSM9389_06630.
- 2-Oxoglutaramate => 2-Oxoglutarate. 2-Oxoglutaramate + H2O <=> 2-Oxoglutarate + Ammonia (R00269, EC 3.5.1.3). Catalysed by omega-amidase: BADSM9389_33060.
- L-Glutamine => D-Glucosamine 6-phosphate. L-Glutamine + D-Fructose 6-phosphate <=> L-Glutamate + D-Glucosamine 6-phosphate (R00768, EC 2.6.1.16). Catalysed by glutamine---fructose-6-phosphate transaminase (isomerizing): BADSM9389_41950.
- L-Glutamine => 5-Phosphoribosylamine. 5-Phosphoribosylamine + Diphosphate + L-Glutamate <=> L-Glutamine + 5-Phospho-alpha-D-ribose 1-diphosphate + H2O (R01072, EC 2.4.2.14). Catalysed by amidophosphoribosyltransferase: BADSM9389_12340.
- (S)-1-Pyrroline-5-carboxylate <=> L-Glutamate. (S)-1-Pyrroline-5-carboxylate + NAD+ + 2 H2O <=> L-Glutamate + NADH + H+ (R00707, EC 1.2.1.88). Catalysed by RHH-type transcriptional regulator, proline utilization regulon repressor / proline dehydrogenase / delta 1-pyrroline-5-carboxylate dehydrogenase: putA (BADSM9389_26640).
- (S)-1-Pyrroline-5-carboxylate <=> L-Glutamate. (S)-1-Pyrroline-5-carboxylate + NADP+ + 2 H2O <=> L-Glutamate + NADPH + H+ (R00708, EC 1.2.1.88). Catalysed by RHH-type transcriptional regulator, proline utilization regulon repressor / proline dehydrogenase / delta 1-pyrroline-5-carboxylate dehydrogenase: putA.
- L-Alanine <=> Pyruvate. L-Alanine + 2-Oxoglutarate <=> Pyruvate + L-Glutamate (R00258, EC 2.6.1.2). Catalysed by alanine-synthesizing transaminase: BADSM9389_12540.
- 2-Oxosuccinamate => Oxaloacetate. 2-Oxosuccinamate + H2O <=> Oxaloacetate + Ammonia (R00348, EC 3.5.1.3). Catalysed by omega-amidase: BADSM9389_33060.
- L-Aspartate <=> Oxaloacetate. L-Aspartate + 2-Oxoglutarate <=> Oxaloacetate + L-Glutamate (R00355, EC 2.6.1.1). Catalysed by aspartate aminotransferase: BADSM9389_27170.
- L-Aspartate => Oxaloacetate. L-Aspartate + H2O + Oxygen <=> Oxaloacetate + Ammonia + Hydrogen peroxide (R00357, EC 1.4.3.16). Catalysed by L-aspartate oxidase: BADSM9389_10350.
- L-Aspartate => L-Asparagine. ATP + L-Aspartate + Ammonia <=> AMP + Diphosphate + L-Asparagine (R00483, EC 6.3.1.1). Catalysed by aspartate--ammonia ligase: BADSM9389_41790.
- L-Asparagine => L-Aspartate. L-Asparagine + H2O <=> L-Aspartate + Ammonia (R00485, EC 3.5.1.1). Catalysed by L-asparaginase: BADSM9389_24870; L-asparaginase / beta-aspartyl-peptidase: BADSM9389_13750.
- L-Aspartate => Fumarate. L-Aspartate <=> Fumarate + Ammonia (R00490, EC 4.3.1.1). Catalysed by aspartate ammonia-lyase: aspA (BADSM9389_37570).
- L-Aspartate <=> L-Asparagine. ATP + L-Aspartate + L-Glutamine + H2O <=> AMP + Diphosphate + L-Asparagine + L-Glutamate (R00578, EC 6.3.5.4). Catalysed by asparagine synthase (glutamine-hydrolysing): BADSM9389_29410.
- L-Aspartate => N6-(1,2-Dicarboxyethyl)-AMP. GTP + IMP + L-Aspartate <=> GDP + Orthophosphate + N6-(1,2-Dicarboxyethyl)-AMP (R01135, EC 6.3.4.4). Catalysed by adenylosuccinate synthase: BADSM9389_37220.
- N6-(1,2-Dicarboxyethyl)-AMP => Fumarate. N6-(1,2-Dicarboxyethyl)-AMP <=> Fumarate + AMP (R01083, EC 4.3.2.2). Catalysed by adenylosuccinate lyase: BADSM9389_25170.
- L-Aspartate => N-Carbamoyl-L-aspartate. Carbamoyl phosphate + L-Aspartate <=> Orthophosphate + N-Carbamoyl-L-aspartate (R01397, EC 2.1.3.2). Catalysed by aspartate carbamoyltransferase catalytic subunit: BADSM9389_05300; aspartate carbamoyltransferase regulatory subunit: BADSM9389_05290.
- L-Aspartate => N-(L-Arginino)succinate. ATP + L-Citrulline + L-Aspartate <=> AMP + Diphosphate + N-(L-Arginino)succinate (R01954, EC 6.3.4.5). Catalysed by argininosuccinate synthase: BADSM9389_40450.
- N-(L-Arginino)succinate => Fumarate. N-(L-Arginino)succinate <=> Fumarate + L-Arginine (R01086, EC 4.3.2.1). Catalysed by argininosuccinate lyase: BADSM9389_40440.

Compounds on the reference map, across all species
Ammonia; Pyruvate; L-Glutamate; 2-Oxoglutarate; Oxaloacetate; L-Alanine; Succinate; L-Aspartate; L-Glutamine; Fumarate; L-Asparagine; Citrate; Carbamoyl phosphate; Succinate semialdehyde; 4-Aminobutanoate; D-Glucosamine 6-phosphate; D-Aspartate; N-Carbamoyl-L-aspartate; 2-Oxoglutaramate; N-Acetyl-L-aspartate; 2-Oxosuccinamate; 5-Phosphoribosylamine; N-(L-Arginino)succinate; N6-(1,2-Dicarboxyethyl)-AMP; (S)-1-Pyrroline-5-carboxylate; N-Acetylaspartylglutamate; beta-Citryl-L-glutamate; N-Acetylaspartylglutamylglutamate

Modules complete in this genome
- GABA (gamma-Aminobutyrate) shunt (M00027)

Related pathways
- Glycolysis / Gluconeogenesis; Citrate cycle (TCA cycle); Arginine biosynthesis; Purine metabolism; Pyrimidine metabolism; Glycine, serine and threonine metabolism; Monobactam biosynthesis; Lysine biosynthesis; Arginine and proline metabolism; Histidine metabolism; beta-Alanine metabolism; Cyanoamino acid metabolism; D-Amino acid metabolism; Glutathione metabolism; Amino sugar and nucleotide sugar metabolism; Pyruvate metabolism; Glyoxylate and dicarboxylate metabolism; Butanoate metabolism; C5-Branched dibasic acid metabolism; Nicotinate and nicotinamide metabolism; Pantothenate and CoA biosynthesis; Porphyrin metabolism; Nitrogen metabolism
